# Protein homeostasis > ubiquitin-proteasome system > ubiquitin-fold protein deconjugation > SUMO deconjugation > protease (OTS)

Organism: Avicennia marina
Source: MapMan bin assignment (PLAZA 5.0)

Genes assigned to this bin (2):
- MSTRG.597
- MSTRG.7894

Identifier: 19.2.3.2.3
Parent bin: Protein homeostasis > ubiquitin-proteasome system > ubiquitin-fold protein deconjugation > SUMO deconjugation
